EMBL GEMs Actinomadura rubrobrunea NBRC 15275: Transport, extracellular
Organism: Actinomadura rubrobrunea NBRC 15275
35 reactions and 19 genes.
The model file names no subsystems; reactions are grouped by the subsystem or pathway that their identifiers have in BiGG, VMH, KEGG or MetaCyc, so a group may be only a fragment of its pathway.

- 4-Aminobutanoate [extracellular space] + H+ [extracellular space] ⇌ 4-Aminobutanoate [cytosol] + H+ [cytosol]. 4 aminobutyrate reversible transport in via proton symport, encoded by WP_067917882.1.
- Acetaldehyde [extracellular space] ⇌ Acetaldehyde [cytosol]. Acetaldehyde reversible transport, spontaneous (no gene).
- L-Alanine [extracellular space] + H+ [extracellular space] ⇌ L-Alanine [cytosol] + H+ [cytosol]. L alanine reversible transport via proton symport, encoded by WP_067908896.1 or WP_067910817.1.
- L-Alanine [extracellular space] + Sodium [extracellular space] → L-Alanine [cytosol] + Sodium [cytosol]. Alanine-Sodium symporter, encoded by WP_067910817.1.
- D Arabinose [extracellular space] ⇌ D Arabinose [cytosol]. D arabinose reversible transport, no gene assigned.
- L-Arginine [extracellular space] + H+ [extracellular space] → L-Arginine [cytosol] + H+ [cytosol]. L arganine reversible transport via proton symport, encoded by WP_067911823.1.
- L-Arginine [extracellular space] ⇌ L-Arginine [cytosol]. ARGtiDF, encoded by WP_083951617.1.
- Benzoate [extracellular space] ⇌ Benzoate [cytosol]. Benzoate transport (diffusion), spontaneous (no gene).
- ATP [cytosol] + 2 Calcium [cytosol] + H2O [cytosol] → ADP [cytosol] + Phosphate [cytosol] + 2 Calcium [extracellular space] + H+ [extracellular space]. CAATPS, encoded by WP_067913994.1.
- CO2 [extracellular space] ⇌ CO2 [cytosol]. CO2 transporter via diffusion, spontaneous (no gene).
- Deoxyadenosine [extracellular space] + H+ [extracellular space] → Deoxyadenosine [cytosol] + H+ [cytosol]. Deoxyadenosine transport in via proton symport, encoded by WP_083950974.1.
- ATP [cytosol] + H2O [cytosol] + Deoxyribose [extracellular space] → ADP [cytosol] + H+ [cytosol] + Phosphate [cytosol] + Deoxyribose [cytosol]. Deoxyribose transport via ABC system, no gene assigned.
- Ethanolamine [extracellular space] ⇌ Ethanolamine [cytosol]. Ethanolamine transport via diffusion  extracellular, no gene assigned.
- D-Glyceraldehyde [extracellular space] ⇌ D-Glyceraldehyde [cytosol]. Glyceraldehyde facilitated diffusion, encoded by WP_067915775.1.
- Glycerol [cytosol] ⇌ Glycerol [extracellular space]. Glycerol transport via channel, encoded by WP_067915775.1.
- Glycine [extracellular space] + H+ [extracellular space] ⇌ Glycine [cytosol] + H+ [cytosol]. Glycine reversible transport via proton symport, encoded by WP_067908896.1 or WP_067910817.1.
- Guanosine [extracellular space] + H+ [extracellular space] → Guanosine [cytosol] + H+ [cytosol]. Guanosine transport in via proton symport, encoded by WP_083950974.1.
- Guanine [extracellular space] + H+ [extracellular space] → Guanine [cytosol] + H+ [cytosol]. Guanine reversible transport via proton symport, encoded by WP_067911544.1.
- H2O [extracellular space] ⇌ H2O [cytosol]. H2O transport via diffusion, spontaneous (no gene).
- Hydrogen sulfide [extracellular space] ⇌ Hydrogen sulfide [cytosol]. H2St, spontaneous (no gene).
- H+ [extracellular space] + Hypoxanthine [extracellular space] → H+ [cytosol] + Hypoxanthine [cytosol]. Hypoxanthine reversible transport via proton symport, encoded by WP_067911544.1.
- H+ [extracellular space] + Potassium [extracellular space] → H+ [cytosol] + Potassium [cytosol]. Potassium reversible transport  via proton symport, encoded by WP_067908766.1 or WP_067918188.1 or (WP_067918188.1 and WP_067918193.1).
- H+ [extracellular space] + Lactose [extracellular space] ⇌ H+ [cytosol] + Lactose [cytosol]. Lactose transport via proton symport, no gene assigned.
- L-Lysine [extracellular space] ⇌ L-Lysine [cytosol]. LYStiDF, encoded by WP_083951617.1.
- Ammonium [extracellular space] ⇌ Ammonium [cytosol]. Ammonia reversible transport, encoded by WP_083952075.1 (can also be spontaneous).
- O2 [extracellular space] ⇌ O2 [cytosol]. O2 transport  diffusion, spontaneous (no gene).
- H+ [extracellular space] + Phosphate [extracellular space] ⇌ H+ [cytosol] + Phosphate [cytosol]. Phosphate reversible transport via symport, encoded by WP_067906879.1.
- H+ [extracellular space] + (R)-Pantothenate [extracellular space] ⇌ H+ [cytosol] + (R)-Pantothenate [cytosol]. Pantothenate reversible transport via proton symport, encoded by WP_067915545.1.
- H+ [extracellular space] + L-Proline [extracellular space] ⇌ H+ [cytosol] + L-Proline [cytosol]. L proline reversible transport via proton symport, encoded by WP_067908896.1 or WP_067909127.1 or WP_067909687.1.
- Spermidine [cytosol] + H+ [extracellular space] → H+ [cytosol] + Spermidine [extracellular space]. Spermidine transport out via proton antiport, encoded by WP_083951615.1.
- H+ [extracellular space] + Succinate [extracellular space] ⇌ H+ [cytosol] + Succinate [cytosol]. Succinate transport via proton symport, encoded by WP_083951312.1.
- Urea [extracellular space] ⇌ Urea [cytosol]. Urea transport via facilitate diffusion, encoded by WP_067915775.1.
- H+ [extracellular space] + Xanthosine [extracellular space] ⇌ H+ [cytosol] + Xanthosine [cytosol]. Xanthosine transport in via proton symport, encoded by WP_083950974.1.
- Ornithine [extracellular space] ⇌ Ornithine [cytosol]. Ornithine transport via diffusion, encoded by WP_083951617.1.
- Ornithine [cytosol] + Putrescine [extracellular space] ⇌ Putrescine [cytosol] + Ornithine [extracellular space]. Putrescine/ornithine antiporter, no gene assigned.